Starch and sucrose metabolism - Solibaculum mannosilyticum
KEGG pathway sman00500
Organism: Solibaculum mannosilyticum (Prokaryotes > Bacteria > Clostridia > Solibaculum)
Projected from a reference pathway through KEGG orthologs, so not all of it need apply to this organism.
Only part of this genome's gene assignments is listed here.
Class: Metabolism > Carbohydrate metabolism

## Glycogen biosynthesis, glucose-1P => glycogen/starch (module M00854, complete in this genome)
(1) D-Glucose 1-phosphate => UDP-glucose. UTP + D-Glucose 1-phosphate <=> Diphosphate + UDP-glucose (R00289, EC 2.7.7.9). Catalysed by UTP--glucose-1-phosphate uridylyltransferase: gtaB (C12CBH8_15050).
(2) UDP-glucose => Amylose. Reaction R00292.
(3) From the substrate of step 1: D-Glucose 1-phosphate => ADP-glucose. ATP + D-Glucose 1-phosphate <=> Diphosphate + ADP-glucose (R00948, EC 2.7.7.27). Catalysed by glucose-1-phosphate adenylyltransferase: glgC_1 (C12CBH8_06430), glgC_2 (C12CBH8_06440).
(4) ADP-glucose => Amylose. ADP-glucose + Amylose <=> ADP + Amylose (R02421, EC 2.4.1.21). Catalysed by starch synthase: glgA (C12CBH8_06450).
(5) Amylose <=> Starch (R02110, EC 2.4.1.18). Catalysed by 1,4-alpha-glucan branching enzyme: glgB_1 (C12CBH8_06420), glgB_2 (C12CBH8_09110).

## Further reactions
  D-Glucose => D-Glucose 6-phosphate. ATP + D-Glucose <=> ADP + D-Glucose 6-phosphate (R00299, EC 2.7.1.2). Catalysed by glucokinase: C12CBH8_06280, C12CBH8_17880.
  D-Glucose 6-phosphate <=> D-Fructose 6-phosphate (R00771, EC 5.3.1.9). Catalysed by glucose-6-phosphate isomerase: pgi (C12CBH8_09380).
  Starch <=> Dextrin + Maltose (R02112, EC 3.2.1.133). Catalysed by cyclomaltodextrinase / maltogenic alpha-amylase / neopullulanase: C12CBH8_15790, C12CBH8_21060.
  Cyclomaltodextrin => Maltodextrin. Cyclomaltodextrin + H2O <=> Maltodextrin (R03122, EC 3.2.1.54). Catalysed by cyclomaltodextrinase / maltogenic alpha-amylase / neopullulanase: C12CBH8_15790, C12CBH8_21060.
  Maltodextrin => Maltose. Maltodextrin + H2O <=> Maltose (R11262, EC 3.2.1.133). Catalysed by cyclomaltodextrinase / maltogenic alpha-amylase / neopullulanase: C12CBH8_15790, C12CBH8_21060.
  D-Fructose => D-Fructose 6-phosphate. ATP + D-Fructose <=> ADP + D-Fructose 6-phosphate (R00760, EC 2.7.1.4). Catalysed by fructokinase: C12CBH8_20210.

## Modules complete in this genome
  Glycogen biosynthesis, glucose-1P => glycogen/starch (M00854)
